Lipoprotein biosynthesis (diacylglyceryl transfer) in Helicobacter aurati

Class: Protein modification. Proteins placed by automatic annotation (unreviewed entries).

Member: phosphatidylglycerol--prolipoprotein diacylglyceryl transferase (EC 2.5.1.145). Genes: lgt (CQA66_03655, A0A3D8J6F8)
  L-cysteinyl-[prolipoprotein] + a 1,2-diacyl-sn-glycero-3-phospho-(1'-sn-glycerol) = an S-1,2-diacyl-sn-glyceryl-L-cysteinyl-[prolipoprotein] + sn-glycerol 1-phosphate + H(+) [RHEA:56712]
